# Carbohydrate metabolism > sucrose metabolism > translocation

Organism: Zea mays
Source: MapMan bin assignment (MapMan store resource 537)

Carbohydrate metabolism > sucrose metabolism > translocation > sucrose transporter (1):
LOC100280251

Identifier: 3.1.3
Parent bin: Carbohydrate metabolism > sucrose metabolism
Child terms with annotated genes: Carbohydrate metabolism > sucrose metabolism > translocation > sucrose transporter (1)
